EMBL GEMs Enterococcus aquimarinus DSM 17690: Membrane Lipid Metabolism
Organism: Enterococcus aquimarinus DSM 17690
27 reactions and 10 genes.
The model file names no subsystems; reactions are grouped by the subsystem or pathway that their identifiers have in BiGG, VMH, KEGG or MetaCyc, so a group may be only a fragment of its pathway.

reaction | equation | compartment | EC | gene rule | PMID
ACACT8r: Acetyl-CoA acyltransferase (hexadecanoyl-CoA), (r) | 3-Oxooctadecanoyl-CoA + Coenzyme A ⇌ Acetyl-CoA + Palmitoyl-CoA (n-C16:0CoA) | cytosol | - | - | -
ACACT1r: Acetyl-CoA C-acetyltransferase | 2 Acetyl-CoA ⇌ Acetoacetyl-CoA + Coenzyme A | cytosol | 2.3.1.9 | WP_071873571.1 | -
ACACT2r: Acetyl-CoA C-acyltransferase (butanoyl-CoA) (r) | Acetyl-CoA + Butanoyl-CoA ⇌ 3-Oxohexanoyl-CoA + Coenzyme A | cytosol | 2.3.1.9 | WP_071873571.1 | -
HACD2: 3-hydroxyacyl-CoA dehydrogenase (3-oxohexanoyl-CoA) | 3-Oxohexanoyl-CoA + H+ + Nicotinamide adenine dinucleotide - reduced ⇌ (S)-3-Hydroxyhexanoyl-CoA + Nicotinamide adenine dinucleotide | cytosol | 1.1.1.35 | - | -
ECOAH2: 3-hydroxyacyl-CoA dehydratase (3-hydroxyhexanoyl-CoA) | (S)-3-Hydroxyhexanoyl-CoA ⇌ H2O + Trans-Hex-2-enoyl-CoA | cytosol | 4.2.1.74 | - | -
ACOAD2f: Acyl-CoA dehydrogenase (hexanoyl-CoA) | Flavin adenine dinucleotide oxidized + Hexanoyl-CoA (n-C6:0CoA) ⇌ Flavin adenine dinucleotide reduced + Trans-Hex-2-enoyl-CoA | cytosol | 1.3.99.3 | - | -
ACACT3r: Acetyl-CoA C-acyltransferase (hexanoyl-CoA) (r) | Acetyl-CoA + Hexanoyl-CoA (n-C6:0CoA) ⇌ 3-Oxooctanoyl-CoA + Coenzyme A | cytosol | 2.3.1.9 | - | -
HACD3: 3-hydroxyacyl-CoA dehydrogenase (3-oxooctanoyl-CoA) | 3-Oxooctanoyl-CoA + H+ + Nicotinamide adenine dinucleotide - reduced ⇌ (S)-3-Hydroxyoctanoyl-CoA + Nicotinamide adenine dinucleotide | cytosol | 1.1.1.35 | - | -
ECOAH3: 3-hydroxyacyl-CoA dehydratase (3-hydroxyoctanoyl-CoA) | (S)-3-Hydroxyoctanoyl-CoA ⇌ H2O + Trans-Oct-2-enoyl-CoA | cytosol | 4.2.1.74 | - | -
ACOAD3f: Acyl-CoA dehydrogenase (octanoyl-CoA) | Flavin adenine dinucleotide oxidized + Octanoyl-CoA (n-C8:0CoA) ⇌ Flavin adenine dinucleotide reduced + Trans-Oct-2-enoyl-CoA | cytosol | 1.3.99.3 | - | -
ACACT7r: Acetyl-CoA C-acyltransferase (tetradecanoyl-CoA) (r) | Acetyl-CoA + Tetradecanoyl-CoA (n-C14:0CoA) ⇌ 3-Oxohexadecanoyl-CoA + Coenzyme A | cytosol | 2.3.1.9 | - | -
HACD7: 3-hydroxyacyl-CoA dehydrogenase (3-oxohexadecanoyl-CoA) | 3-Oxohexadecanoyl-CoA + H+ + Nicotinamide adenine dinucleotide - reduced ⇌ (S)-3-Hydroxyhexadecanoyl-CoA + Nicotinamide adenine dinucleotide | cytosol | 1.1.1.35 | - | -
ECOAH7: 3-hydroxyacyl-CoA dehydratase (3-hydroxyhexadecanoyl-CoA) | (S)-3-Hydroxyhexadecanoyl-CoA ⇌ H2O + Trans-Hexadec-2-enoyl-CoA | cytosol | 4.2.1.74 | - | -
CTECOAI7: 3-cis-2-trans-enoyl-CoA isomerase | Hexadecenoyl-CoA (n-C16:1CoA) ⇌ Trans-Hexadec-2-enoyl-CoA | cytosol | 5.3.3.8 | - | -
ACCOAC: Acetyl-CoA carboxylase | Acetyl-CoA + ATP + Bicarbonate → ADP + H+ + Malonyl-CoA + Phosphate | cytosol | 6.4.1.2 | WP_071873697.1 and WP_071873699.1 and WP_071873700.1 and WP_071873701.1 | -
MCOATA: Malonyl-CoA-ACP transacylase | Acyl carrier protein + Malonyl-CoA ⇌ Coenzyme A + Malonyl-[acyl-carrier protein] | cytosol | 2.3.1.86 | WP_071873693.1 and WP_071873694.1 | -
KAS14: Beta-ketoacyl-ACP synthase | Acetyl-ACP + H+ + Malonyl-[acyl-carrier protein] → Acyl carrier protein + Acetoacetyl-ACP + CO2 | cytosol | 2.3.1.86 | WP_071873692.1 or WP_071873696.1 | -
ACOATA: Acetyl-CoA ACP transacylase | Acyl carrier protein + Acetyl-CoA ⇌ Acetyl-ACP + Coenzyme A | cytosol | 2.3.1.86 | WP_071873692.1 or WP_071873696.1 or (WP_071873692.1 and WP_071873693.1) or (WP_071873692.1 and WP_071873972.1) | -
KAS15: Beta-ketoacyl-ACP synthase (2) | Acetyl-CoA + H+ + Malonyl-[acyl-carrier protein] → Acetoacetyl-ACP + CO2 + Coenzyme A | cytosol | 2.3.1.180 | WP_071873692.1 or WP_071873696.1 | -
MACPD: Malonyl-ACP decarboxylase | H+ + Malonyl-[acyl-carrier protein] → Acetyl-ACP + CO2 | cytosol | 4.1.1.87 | WP_071873692.1 or WP_071873696.1 | -
ACOAD6f: Acyl-CoA dehydrogenase (tetradecanoyl-CoA) | Flavin adenine dinucleotide oxidized + Tetradecanoyl-CoA (n-C14:0CoA) ⇌ Flavin adenine dinucleotide reduced + Trans-Tetradec-2-enoyl-CoA | cytosol | 1.3.99.3 | - | -
ECOAH6: 3-hydroxyacyl-CoA dehydratase (3-hydroxytetradecanoyl-CoA) | (S)-3-Hydroxytetradecanoyl-CoA ⇌ H2O + Trans-Tetradec-2-enoyl-CoA | cytosol | 4.2.1.74 | - | -
ACOAD8f: Acyl-CoA dehydrogenase (octadecanoyl-CoA) | Flavin adenine dinucleotide oxidized + Stearoyl-CoA (n-C18:0CoA) ⇌ Flavin adenine dinucleotide reduced + Trans-Octadec-2-enoyl-CoA | cytosol | - | - | -
CTECOAI8: 3-cis-2-trans-enoyl-CoA isomerase | Octadecenoyl-CoA (n-C18:1CoA) ⇌ Trans-Octadec-2-enoyl-CoA | cytosol | 5.3.3.8 | - | -
ECOAH8: 3-hydroxyacyl-CoA dehydratase (3-hydroxyoctadecanoyl-CoA) | (S)-3-Hydroxyoctadecanoyl-CoA ⇌ H2O + Trans-Octadec-2-enoyl-CoA | cytosol | 4.2.1.134 | - | -
HACD6: 3-hydroxyacyl-CoA dehydrogenase (3-oxotetradecanoyl-CoA) | 3-Oxotetradecanoyl-CoA + H+ + Nicotinamide adenine dinucleotide - reduced ⇌ (S)-3-Hydroxytetradecanoyl-CoA + Nicotinamide adenine dinucleotide | cytosol | 1.1.1.35 | - | -
HACD8: 3-hydroxyacyl-CoA dehydrogenase (3-oxooctadecanoyl-CoA), peroxisomal | 3-Oxooctadecanoyl-CoA + H+ + Nicotinamide adenine dinucleotide - reduced ⇌ (S)-3-Hydroxyoctadecanoyl-CoA + Nicotinamide adenine dinucleotide | cytosol | 1.1.1.35 | - | -